MapMan bin: Amino acid metabolism > amino acid degradation > arginine > arginase
Species: Lotus japonicus
Database: MapMan bin assignment (MapMan store resource 543)
Identifier: 4.6.1.1
Parent bin: Amino acid metabolism > amino acid degradation > arginine

Genes assigned to this bin (4):
lotjagi3g1v0435800, lotjagi3g1v0435700, lotjagi3g1v0435900, lotjagi3g1v0436000
